Tryptophan metabolism in Prevotella conceptionensis 9403948
Subsystem of AGORA2 Prevotella conceptionensis 9403948, a genome-scale metabolic model of Prevotella conceptionensis 9403948, version 2.01. It holds 3 reactions and 3 genes.
Reactions are grouped by the subsystem they have in other AGORA2 strains.

reaction | equation | compartment | EC | gene rule | PMID
anthranilate synthase | chorismate + L-glutamine → anthranilate + L-glutamate + H+ + Pyruvate | cytoplasm | 4.1.3.27 | 1197728.3.2137_2.peg | -
anthranilate synthase 2 | chorismate + Ammonium → anthranilate + H2O + H+ + Pyruvate | cytoplasm | 4.1.3.27 | unknown gene and g.25401.CDS.2565 | -
phosphoribosylanthranilate isomerase | N-(5-Phospho-D-ribosyl)anthranilate ⇌ 1-(2-Carboxyphenylamino)-1-deoxy-D-ribulose 5-phosphate | cytoplasm | 5.3.1.24 | 1197728.3.2136_6.peg | -

Genes: 1197728.3.2137_2.peg, g.25401.CDS.2565, 1197728.3.2136_6.peg